Spliceosome - Eurypyga helias (sunbittern)
KEGG pathway ehs03040
Organism: Eurypyga helias (sunbittern) (Eukaryotes > Animals > Birds > other Neoaves)
Derived from the reference map by orthology, which does not show that the pathway is active here.
Class: Genetic Information Processing > Transcription

After transcription, eukaryotic mRNA precursors contain protein-coding exons and noncoding introns. In the following splicing, introns are excised and exons are joined by a macromolecular complex, the spliceosome. The standard spliceosome is made up of five small nuclear ribonucleoproteins (snRNPs), U1, U2, U4, U5, and U6 snRNPs, and several spliceosome-associated proteins (SAPs). Spliceosomes are not a simple stable complex, but a dynamic family of particles that assemble on the mRNA precursor and help fold it into a conformation that allows transesterification to proceed. Various spliceosome forms (e.g. A-, B- and C-complexes) have been identified.

## Genes
104517313: splicing factor U2AF 35 kDa subunit isoform X1 [K12836]
DDX46 (104511490): probable ATP-dependent RNA helicase DDX46 [K12811; EC 5.6.2.7]
CWC25 (104502625): pre-mRNA-splicing factor CWC25 homolog [K28450]
YJU2 (104510325): coiled-coil domain-containing protein 94 [K28527]
DHX38 (104510418): pre-mRNA-splicing factor ATP-dependent RNA helicase PRP16 isoform X1 [K12815; EC 5.6.2.6]
CDC40 (104502813): pre-mRNA-processing factor 17 [K12816]
PRPF18 (104506013): pre-mRNA-splicing factor 18 [K12817]
SLU7 (104514302): pre-mRNA-splicing factor SLU7 [K12819]
DHX15 (104509082): putative pre-mRNA-splicing factor ATP-dependent RNA helicase DHX15 [K12820; EC 5.6.2.6]
104503781: small nuclear ribonucleoprotein-associated protein B' [K11086]
SNRPD1 (104506616): small nuclear ribonucleoprotein Sm D1 isoform X1 [K11087]
SNRPD2 (104517138): small nuclear ribonucleoprotein Sm D2 [K11096]
SNRPD3 (104505028): small nuclear ribonucleoprotein Sm D3 [K11088]
SNRPC (104504234): U1 small nuclear ribonucleoprotein [K11095]
